Organism: Exidia glandulosa HHB12029. Proteins placed by automatic annotation (unreviewed entries).

Other members. Genes: EXIGLDRAFT_764884 (A0A165KW25)

Pathway: protein lipoylation via exogenous pathway (protein modification) in Exidia glandulosa HHB12029.
